Organism: Mucilaginibacter pineti. Proteins placed by automatic annotation (unreviewed entries).

Other members. Genes: efp (SAMN05216464_10496, A0A1G7AJ40), efp (SAMN05216464_107245, A0A1G7E3S8)

Pathway: polypeptide chain elongation (protein biosynthesis) in Mucilaginibacter pineti.
